L-lysine biosynthesis via DAP pathway in Streptomyces coelicoflavus

Class: Amino-acid biosynthesis. Proteins placed by automatic annotation (unreviewed entries).

Sub-pathway: (S)-tetrahydrodipicolinate from L-aspartate
Step 1 of 4: aspartate kinase (EC 2.7.2.4). Genes: G3I46_15400 (A0A6N9UJJ1)
  L-aspartate + ATP = 4-phospho-L-aspartate + ADP [RHEA:23776]
Step 2 of 4: aspartate-semialdehyde dehydrogenase (EC 1.2.1.11). Genes: asd (G3I46_15395, A0A6N9UMV7), asd (G3I46_30145, A0A6N9US96)
  L-aspartate 4-semialdehyde + phosphate + NADP(+) = 4-phospho-L-aspartate + NADPH + H(+) [RHEA:24284]
Step 3 of 4: 4-hydroxy-tetrahydrodipicolinate synthase (EC 4.3.3.7). Genes: dapA (G3I46_02990, A0A6N9UCI9), dapA (G3I46_08505, A0A6N9UN90)
  L-aspartate 4-semialdehyde + pyruvate = (2S,4S)-4-hydroxy-2,3,4,5-tetrahydrodipicolinate + H2O + H(+) [RHEA:34171]
Step 4 of 4: 4-hydroxy-tetrahydrodipicolinate reductase (EC 1.17.1.8). Genes: dapB (G3I46_03015, A0A6N9UH85)
  (S)-2,3,4,5-tetrahydrodipicolinate + NADP(+) + H2O = (2S,4S)-4-hydroxy-2,3,4,5-tetrahydrodipicolinate + NADPH + H(+) [RHEA:35331]
  (S)-2,3,4,5-tetrahydrodipicolinate + NAD(+) + H2O = (2S,4S)-4-hydroxy-2,3,4,5-tetrahydrodipicolinate + NADH + H(+) [RHEA:35323]

Sub-pathway: LL-2,6-diaminopimelate from (S)-tetrahydrodipicolinate (succinylase route)
Step 1 of 3: 2,3,4,5-tetrahydropyridine-2,6-dicarboxylate N-succinyltransferase (EC 2.3.1.117). Genes: dapD (G3I46_08490, A0A6N9UIY0)
  (S)-2,3,4,5-tetrahydrodipicolinate + succinyl-CoA + H2O = (S)-2-succinylamino-6-oxoheptanedioate + CoA [RHEA:17325]

Sub-pathway: DL-2,6-diaminopimelate from LL-2,6-diaminopimelate
Step 1 of 1: diaminopimelate epimerase (EC 5.1.1.7). Genes: dapF (G3I46_16795, A0A6N9UKD9)
  (2S,6S)-2,6-diaminopimelate = meso-2,6-diaminopimelate [RHEA:15393]

Sub-pathway: L-lysine from DL-2,6-diaminopimelate
Step 1 of 1: diaminopimelate decarboxylase (EC 4.1.1.20). Genes: lysA (G3I46_27805, A0A6N9UVC9)
  meso-2,6-diaminopimelate + H(+) = L-lysine + CO2 [RHEA:15101]
